D-allose degradation in Canicola haemoglobinophilus

Class: Carbohydrate degradation. Proteins placed by automatic annotation (unreviewed entries).

Member. Genes: alsE (NCTC1659_02006, A0A1V4B3A9)
  D-allulose 6-phosphate = keto-D-fructose 6-phosphate [RHEA:28426]
